adenosine nucleotides degradation II

Organism: Zea mays
Source: MaizeCyc Gramene table (computationally predicted pathway/genome database)

Identifier: SALVADEHYPOX-PWY
Synonyms: purine ribonucleotide/ribonucleoside metabolism
Pathway class: Adenosine Nucleotide Degradation
Evidence in the reference record: experimental

Summary (from the reference record of this pathway):
General Background

The distinction between nucleoside degradation and salvage is not always straight forward. A general rule is that degradation pathways start with the nucleotide forms and convert them to simpler forms, eventually leading to complete mineralization, while salvage pathways start with either the nucleoside or the free base form, and convert those to the nucleotide forms.

Nucleotide recycling is achieved by a combination of both types - a nucleotide is partially degraded via a degradation pathway, but the products are shuttled into a salvage pathway rather then towrds complete mineralization.

About This Pathway

This pathway shares several steps with the pathway adenine and adenosine salvage III. However, the salvage pathway starts with the free base adenine (which is often transported into the organism) and ends with the nucleotide IMP, leading to biosynthesis of nucleotides, while this degradation pathway starts with the nucleotide form (AMP) and ends with urate, which in most organisms is degraded further, providing the organism with carbon, nitrogen and energy.

A key enzyme in this pathway is adenosine deaminase, which converts adenosine to inosine. This has been shown to be the main form of adenosine degradation by the fungi Aspergillus terricola [PMID 7551735] and Penicillium palitans [PMID 15812856].

Xanthine degradation to allantoin has been observed in Escherichia coli, but this degradation does not progress past allantoin or allantoate and this catabolism does not suffice as a source of nitrogen under aerobic growth conditions [PMID 10986234].

Reactions in order:
1. AMP + H2O => adenosine + phosphate (EC 3.1.3.5; AMP-DEPHOSPHORYLATION-RXN; location: periplasm (sensu Gram-negative Bacteria), cytosol)
   no enzyme is linked to this step in the database
2. adenosine + H2O + H+ => inosine + ammonium (EC 3.5.4.4; ADENODEAMIN-RXN)
   enzyme: adenosine deaminase, encoded by GBWI-49871
   enzyme: Adenosine deaminase, encoded by GBWI-77496
3. inosine + phosphate <=> hypoxanthine + α-D-ribose-1-phosphate (EC 2.4.2.1; INOPHOSPHOR-RXN)
   no enzyme is linked to this step in the database
4. hypoxanthine + NAD+ + H2O => xanthine + NADH + H+ (EC 1.17.1.4; RXN-7682)
   enzyme: Xanthine dehydrogenase, encoded by GBWI-58380, GBWI-57013, GBWI-87714, GBWI-57981, GBWI-87712, GBWI-84053, GBWI-64562, GBWI-64561, GBWI-87715, GBWI-57978
5. xanthine + NAD+ + H2O <=> urate + NADH + H+ (EC 1.17.1.4; RXN0-901)
   enzyme: Xanthine dehydrogenase, encoded by GBWI-58380, GBWI-57013, GBWI-87714, GBWI-57981, GBWI-87712, GBWI-84053, GBWI-64562, GBWI-64561, GBWI-87715, GBWI-57978

Genes (12): GBWI-49871, GBWI-77496, GBWI-58380, GBWI-57013, GBWI-87714, GBWI-57981, GBWI-87712, GBWI-84053, GBWI-64562, GBWI-64561, GBWI-87715, GBWI-57978
